Cysteine Metabolism in Clostridium intestinale URNW
Subsystem of EMBL GEMs Clostridium intestinale URNW, a genome-scale metabolic model of Clostridium intestinale URNW. It holds 11 reactions and 19 genes.
The model file names no subsystems; reactions are grouped by the subsystem or pathway that their identifiers have in BiGG, VMH, KEGG or MetaCyc, so a group may be only a fragment of its pathway.

1. Alanyl aminopeptidase (cys-gly) (AMPTASECG), EC 3.4.13.18
   Cys-Gly + H2O -> L-Cysteine + Glycine  (cytosol)
   Genes: WP_021800609.1 or WP_021802294.1 or WP_021804388.1

2. Cysteine Desulfhydrase (CYSDS), EC 4.4.1.8
   L-Cysteine + H2O -> Hydrogen sulfide + Ammonium + Pyruvate  (cytosol)
   Genes: WP_021802997.1

3. Cysteine synthase (CYSS), EC 2.5.1.65
   O-Acetyl-L-serine + Hydrogen sulfide -> Acetate + L-Cysteine + H+  (cytosol)
   Genes: WP_021802996.1 or WP_021803059.1

4. Cysteine desulfurase (CYSDSF)
   L-Cysteine -> L-Alanine + Sulfur  (cytosol)
   Genes: WP_021802294.1

5. Sulfate adenyltransferase (SADT2), EC 2.7.7.4
   ATP + GTP + H2O + Sulfate -> Adenosine 5'-phosphosulfate + GDP + Phosphate + Diphosphate  (cytosol)
   Genes: WP_021800139.1 or (WP_021800996.1 and WP_021803899.1) or (WP_021803161.1 and WP_021803899.1)

6. Adenylyl-sulfate kinase (ADSK), EC 2.7.1.25
   Adenosine 5'-phosphosulfate + ATP -> ADP + H+ + 3'-Phosphoadenylyl sulfate  (cytosol)
   Genes: WP_021800550.1 or WP_021803905.1

7. Phosphoadenylyl-sulfate reductase (thioredoxin) (PAPSR), EC 1.8.4.8
   3'-Phosphoadenylyl sulfate + Reduced thioredoxin -> 2 H+ + Adenosine 3',5'-bisphosphate + Sulfite + Oxidized thioredoxin  (cytosol)
   Genes: WP_021800208.1 or WP_021803258.1

8. 3',5'-bisphosphate nucleotidase (BPNT), EC 3.1.3.7
   H2O + Adenosine 3',5'-bisphosphate -> AMP + Phosphate  (cytosol)

9. Phosphoadenylyl-sulfate reductase (glutaredoxin) (PAPSR2), EC 1.8.4.8
   Glutaredoxin (reduced) + 3'-Phosphoadenylyl sulfate -> Glutaredoxin (oxidized) + 2 H+ + Adenosine 3',5'-bisphosphate + Sulfite  (cytosol)
   Genes: WP_021800125.1

10. Serine O-acetyltransferase (SERAT), EC 2.3.1.30
   Acetyl-CoA + L-Serine <-> O-Acetyl-L-serine + Coenzyme A  (cytosol)
   Genes: WP_021800560.1 or WP_021801516.1 or WP_051356197.1

11. O-acetyl-L-serine sulfhydrylase (SLCYSS), EC 2.5.1.47
   O-Acetyl-L-serine + Thiosulfate -> Acetate + S-Sulfo-L-cysteine  (cytosol)
   Genes: WP_021800933.1